KBase model GCF_000316575.1: Valine, leucine and isoleucine biosynthesis
Organism: Calothrix sp. PCC 7507
9 reactions and 8 genes.
The model file names no subsystems; reactions are grouped by the subsystem or pathway that their identifiers have in BiGG, VMH, KEGG or MetaCyc, so a group may be only a fragment of its pathway.

1. (S)-2-Aceto-2-hydroxybutanoate:NADP+ oxidoreductase (isomerizing), EC 1.1.1.86, 5.4.99.3
   2-Aceto-2-hydroxybutanoate <-> (R)-3-Hydroxy-3-methyl-2-oxopentanoate  (cytosol)
   Genes: CAL7507_RS08710

2. (R)-2,3-Dihydroxy-3-methylpentanoate:NADP+ oxidoreductase (isomerizing), EC 1.1.1.86
   NADP + 2,3-Dihydroxy-3-methylvalerate <-> NADPH + H+ + (R)-3-Hydroxy-3-methyl-2-oxopentanoate  (cytosol)
   Genes: CAL7507_RS08710

3. L-Valine:pyruvate aminotransferase, EC 2.6.1.66
   Pyruvate + L-Valine <-> L-Alanine + 3-Methyl-2-oxobutanoate  (cytosol)
   Genes: CAL7507_RS13445

4. acetyl-CoA:3-methyl-2-oxobutanoate C-acetyltransferase (thioester-hydrolysing, carboxymethyl-forming), EC 2.3.3.13, 4.1.3.12
   H2O + Acetyl-CoA + 3-Methyl-2-oxobutanoate -> CoA + H+ + 2-Isopropylmalate  (cytosol)
   Genes: CAL7507_RS13200 and CAL7507_RS19860

5. 2-Isopropylmalate hydro-lyase, EC 4.2.1.33
   2-Isopropylmalate <-> H2O + 2-Isopropylmaleate  (cytosol)
   Genes: CAL7507_RS16135 or CAL7507_RS16140 or (CAL7507_RS16135 and CAL7507_RS16140)

6. 3-Isopropylmalate hydro-lyase, EC 4.2.1.33
   3-Isopropylmalate <-> H2O + 2-Isopropylmaleate  (cytosol)
   Genes: CAL7507_RS16135 or CAL7507_RS16140 or (CAL7507_RS16135 and CAL7507_RS16140)

7. 3-Isopropylmalate:NAD+ oxidoreductase, EC 1.1.1.85
   NAD + 3-Isopropylmalate <-> NADH + H+ + 2-isopropyl-3-oxosuccinate  (cytosol)
   Genes: CAL7507_RS22185

8. (R)-2,3-Dihydroxy-3-methylpentanoate hydro-lyase, EC 4.2.1.9
   2,3-Dihydroxy-3-methylvalerate -> H2O + 3MOP  (cytosol)
   Genes: CAL7507_RS08435

9. (R)-2,3-Dihydroxy-3-methylbutanoate:NADP+ oxidoreductase (isomerizing), EC 1.1.1.86
   NADP + 2,3-Dihydroxy-isovalerate <-> NADPH + H+ + 2-Oxo-3-hydroxyisovalerate  (cytosol)
   Genes: CAL7507_RS08710